AMP biosynthesis via salvage pathway in Absidia glauca

Class: Purine metabolism. Proteins placed by automatic annotation (unreviewed entries).

Sub-pathway: AMP from adenine
Step 1 of 1: adenine phosphoribosyltransferase (EC 2.4.2.7). Genes: ABSGL_15037.1 scaffold 15162 (A0A163MW49)
  AMP + diphosphate = 5-phospho-alpha-D-ribose 1-diphosphate + adenine [RHEA:16609]

Sub-pathway: AMP from adenosine
Step 1 of 1: adenosine kinase (EC 2.7.1.20). Genes: ABSGL_02506.1 scaffold 3452 (A0A163LVE8)
  adenosine + ATP = AMP + ADP + H(+) [RHEA:20824]
